A KEGG organism pathway
Organism: Suncus etruscus (white-toothed pygmy shrew) (Eukaryotes > Animals > Mammals > Eulipotyphla)
Projected from a reference pathway through KEGG orthologs, so not all of it need apply to this organism.

## Interactions and regulation (reference wiring, genes placed by orthology)
  Key: -> activation, -| inhibition, => induced expression, =| repressed expression, --- binding, -+- dissociation, ..> indirect effect, -/- lost interaction, ... state change.
  ADIPOQ ..> SLC2A4
  INS -> INSR
  INSR -> IRS1; IRS1 group (IRS1, IRS2, IRS4, 126029954 [IRS3])
  INSR ..> MAPK3/MAPK1
  IRS1 group -> PIK3CD group (PIK3CD, PIK3CB, PIK3CA, PIK3R1, PIK3R3, PIK3R2)
  PIK3CD group ..> SLC2A4; MTOR; PRKCZ
  PRKCZ -| IRS1 group (phosphorylation)
  MTOR -| IRS1 group (phosphorylation)
  IRS1 -> PIK3CD group
  MAPK3/MAPK1 ..> IRS1 group
  TNF ..> IKBKB; MAPK9/MAPK10/MAPK8; MTOR
  MAPK9/MAPK10/MAPK8 -| IRS1 group (phosphorylation)
  MAPK9/MAPK10/MAPK8 is linked to Fatty acid (relation type not given)
  IKBKB -| IRS1 group (phosphorylation)
  IKBKB is linked to Fatty acid (relation type not given)
  SOCS1 group (SOCS1, SOCS2, SOCS3, SOCS4) -| IRS1 group; INSR
  PRKCE/PRKCD -| IRS1 group (phosphorylation)
  PRKCE/PRKCD is linked to D-Glucose (relation type not given)
  PDX1 => INS
  ABCC8 is linked to ATP (relation type not given)
  ABCC8 ..> CACNA1A group (CACNA1A, CACNA1B, CACNA1C, CACNA1D, CACNA1E, CACNA1G)
  CACNA1A group is linked to INS via Calcium cation
  KCNJ11 is linked to ATP and Potassium cation (relation type not given)
  KCNJ11 ..> CACNA1A group
  SLC2A2 is linked to D-Glucose (relation type not given)
  HKDC1 group (HKDC1, HK3, HK2, HK1, GCK) is linked to D-Glucose (relation type not given)
  HKDC1 group ..> PKM/PKLR
  PKM/PKLR is linked to Pyruvate (relation type not given)

## Genes
  HKDC1 (125994999): hexokinase HKDC1 [K00844; EC 2.7.1.1]
  TNF (125996221): tumor necrosis factor [K03156]
  SLC2A4 (125997945): solute carrier family 2, facilitated glucose transporter member 4 [K07191]
  IRS4 (125999066): LOW QUALITY PROTEIN: insulin receptor substrate 4 [K17446]
  SOCS4 (125999239): suppressor of cytokine signaling 4 [K04697]
  IRS1 (126001122): insulin receptor substrate 1 [K16172]
  SOCS1 (126001285): suppressor of cytokine signaling 1 [K04694]
  PIK3R1 (126001552): LOW QUALITY PROTEIN: phosphatidylinositol 3-kinase regulatory subunit alpha [K02649]
  IKBKB (126006407): inhibitor of nuclear factor kappa-B kinase subunit beta isoform X1 [K07209; EC 2.7.11.10]
  CACNA1G (126008536): voltage-dependent T-type calcium channel subunit alpha-1G isoform X1 [K04854]
  PRKCZ (126010949): protein kinase C zeta type [K18952; EC 2.7.11.13]
  PIK3R3 (126011086): phosphatidylinositol 3-kinase regulatory subunit gamma isoform X1 [K02649]
  MTOR (126011494): serine/threonine-protein kinase mTOR [K07203; EC 2.7.11.1]
  PIK3CD (126011501): phosphatidylinositol 4,5-bisphosphate 3-kinase catalytic subunit delta isoform [K00922; EC 2.7.1.153]
  SLC2A2 (126011766): solute carrier family 2, facilitated glucose transporter member 2 [K07593]
  HK3 (126011928): hexokinase-3 [K00844; EC 2.7.1.1]
  ADIPOQ (126011986): adiponectin [K07296]
  PIK3CB (126012035): phosphatidylinositol 4,5-bisphosphate 3-kinase catalytic subunit beta isoform [K00922; EC 2.7.1.153]
  PIK3CA (126012036): phosphatidylinositol 4,5-bisphosphate 3-kinase catalytic subunit alpha isoform [K00922; EC 2.7.1.153]
  PRKCD (126013204): protein kinase C delta type [K06068; EC 2.7.11.13]
  CACNA1D (126013230): LOW QUALITY PROTEIN: voltage-dependent L-type calcium channel subunit alpha-1D [K04851]
  CACNA1E (126013529): voltage-dependent R-type calcium channel subunit alpha-1E [K04852]
  SOCS3 (126013658): suppressor of cytokine signaling 3 [K04696]
  PKM (126015002): pyruvate kinase PKM isoform X1 [K00873; EC 2.7.1.40]
  IRS2 (126015552): insulin receptor substrate 2 [K07187]
  MAPK9 (126015663): mitogen-activated protein kinase 9 isoform X1 [K04440; EC 2.7.11.24]
  PDX1 (126015688): pancreas/duodenum homeobox protein 1 [K07594]
  KCNJ11 (126018934): ATP-sensitive inward rectifier potassium channel 11 [K05004]
  ABCC8 (126018997): ATP-binding cassette sub-family C member 8 isoform X1 [K05032]
  INS (126019098): insulin [K04526]
  PKLR (126020141): pyruvate kinase PKLR [K12406; EC 2.7.1.40]
  CACNA1B (126020490): voltage-dependent N-type calcium channel subunit alpha-1B [K04849]
  SOCS2 (126021953): suppressor of cytokine signaling 2 [K04695]
  CACNA1C (126022196): voltage-dependent L-type calcium channel subunit alpha-1C [K04850]
  PRKCE (126023927): protein kinase C epsilon type isoform X1 [K18050; EC 2.7.11.13]
  HK2 (126024783): hexokinase-2 [K00844; EC 2.7.1.1]
  MAPK3 (126029893): mitogen-activated protein kinase 3 [K04371; EC 2.7.11.24]
  126029954: insulin receptor substrate 3 [K17445]
  PIK3R2 (126030200): phosphatidylinositol 3-kinase regulatory subunit beta [K02649]
  CACNA1A (126030243): voltage-dependent P/Q-type calcium channel subunit alpha-1A isoform X1 [K04344]
  INSR (126031127): insulin receptor [K04527; EC 2.7.10.1]
  GCK (126031378): hexokinase-4 [K12407; EC 2.7.1.2]
  MAPK10 (126032054): mitogen-activated protein kinase 10 isoform X1 [K04440; EC 2.7.11.24]
  HK1 (126033517): hexokinase-1 [K00844; EC 2.7.1.1]
  MAPK8 (126033690): mitogen-activated protein kinase 8 isoform X1 [K04440; EC 2.7.11.24]
  MAPK1 (126033704): mitogen-activated protein kinase 1 [K04371; EC 2.7.11.24]

## Compounds on the reference map, across all species
ATP; Pyruvate; D-Glucose; Calcium cation; Fatty acid; Potassium cation

Name of this pathway: Type II diabetes mellitus - Suncus etruscus (white-toothed pygmy shrew)
KEGG pathway setr04930
Class: Human Diseases > Endocrine and metabolic disease

Insulin resistance is strongly associated with type II diabetes. "Diabetogenic" factors including FFA, TNFalpha and cellular stress induce insulin resistance through inhibition of IRS1 functions. Serine/threonine phosphorylation, interaction with SOCS, regulation of the expression, modification of the cellular localization, and degradation represent the molecular mechanisms stimulated by them. Various kinases (ERK, JNK, IKKbeta, PKCzeta, PKCtheta and mTOR) are involved in this process. The development of type II diabetes requires impaired beta-cell function. Chronic hyperglycemia has been shown to induce multiple defects in beta-cells. Hyperglycemia has been proposed to lead to large amounts of reactive oxygen species (ROS) in beta-cells, with subsequent damage to cellular components including PDX-1. Loss of PDX-1, a critical regulator of insulin promoter activity, has also been proposed as an important mechanism leading to beta-cell dysfunction. Although there is little doubt as to the importance of genetic factors in type II diabetes, genetic analysis is difficult due to complex interaction among multiple susceptibility genes and between genetic and environmental factors. Genetic studies have therefore given very diverse results. Kir6.2 and IRS are two of the candidate genes. It is known that Kir6.2 and IRS play central roles in insulin secretion and insulin signal transmission, respectively.

## Diseases
  Type 2 diabetes mellitus (H00409)

## Related pathways
  Apoptosis; Insulin signaling pathway; Adipocytokine signaling pathway; Maturity onset diabetes of the young
